Organism: Beta vulgaris
Source: PlantRegMap
Method: promoter scan with the factor's binding motif, no further support

Genes with the motif in their promoter (1459):
Bv2_040800_mjyu, Bv7_170160_ucpy, Bv6_130560_fdjm, Bv6_156410_osjk, Bv9_224490_eaag, Bv1_019460_rhen, Bv3_048890_kccx, Bv2_047810_smmy, Bv9_210920_jfqt, Bv_038691z6527, Bv5_108320_uwng, Bv4_093030_aecm, Bv1_020290_jpet, Bv5_104911z1357, Bv_038611z6512, Bv4_093880_ywrx, Bv6_148140_zjju, Bv_023681z1996, Bv5_105570_oqzz, Bv9_208591z3166, Bv9_205830_mpni, Bv9_219960_toqw, Bv7_157270_anxq, Bv4_081830_goqc, Bv6_143750_xzmi,
Bv_018901z1022, Bv6_129030_incy, Bv8_201470_dyus, Bv7_167471z2553, Bv9_206920_kkqt, Bv_035251z5056, Bv6_147981z2167, Bv8_184061z2716, Bv_001540_qopd, Bv5_110011z1463, Bv9_224040_hwoz, Bv6_148560_jggh, Bv4_084250_qiyn, Bv1_016910_stgy, Bv5_110640_gugq, Bv4_080850_jcsy, Bv7_164240_etin, Bv4_077731z959, Bv9_215870_iypd, Bv2_033080_fiyf, Bv9_223090_jjqj, Bv4_090461z1139, Bv7_161860_zxca, Bv5_123430_wpmk, Bv5_111361z1524,
Bv2_034320_pkgi, Bv4_095781z1250, Bv3_051210_euiy, Bv4_095381z1244, Bv7_160390_dmrt, Bv2_029160_atwr, Bv_041751z8123, Bv7_167291z2545, Bv_012660_grah, Bv_035041z4986, Bv6_137080_rhus, Bv_019201z1097, Bv7_166920_tahs, Bv5_121860_gcai, Bv2_035690_efqh, Bv1_012880_gzfq, Bv_039641z6974, Bv1_008200_sgzq, Bv7_157740_agqd, Bv_026661z2592, Bv7_175810_xpad, Bv6_152710_gfko, Bv6_145891z2115, Bv7_179381z2658, Bv7_157121z2270,
Bv5_114750_jopd, Bv2_037511z445, Bv3_053810_xzmt, Bv7_175150_yuax, Bv6_143891z2029, Bv7_179890_zapo, Bv5_124630_jpsz, Bv5_122170_wnyp, Bv_002581z89, Bv8_190860_wgte, Bv6_128420_xrey, Bv_038911z6637, Bv5_107680_opkg, Bv_011290_fsuj, Bv4_080760_ypen, Bv_004321z141, Bv7_177550_msnq, Bv2_025130_wmsc, Bv1_021610_mjca, Bv6_139340_xksu, Bv1_007471z24, Bv5_113160_mzap, Bv1_002020_guiy, Bv7_180080_eahy, Bv7_159100_fnfn,
Bv1_016220_esny, Bv7_167641z2558, Bv8_183860_mxzz, Bv7_164130_cqoc, Bv_029311z3218, Bv6_143200_hyhq, Bv6_146850_gsti, Bv5_123970_qfpc, Bv6_149610_fixy, Bv6_133160_awcp, Bv7_178070_ynmu, Bv2_037990_ouad, Bv_006140_okpf, Bv4_090090_ixte, Bv_014471z472, Bv_014450_scdm, Bv4_083500_djwd, Bv_038731z6535, Bv6_143500_xcmy, Bv5_121280_hnkw, Bv2_047670_nidt, Bv3_058810_ycxy, Bv_042551z8762, Bv3_061710_eiwy, Bv6_142970_whmk,
Bv3_052430_crtq, Bv3_067061z826, Bv9_206010_ndzq, Bv_042721z8929, Bv1_015060_myud, Bv6_155931z2233, Bv6_150190_odmk, Bv5_109970_wohc, Bv5_115010_jnit, Bv3_068980_qhrm, Bv9_206460_xwjp, Bv6_129010_xpfp, Bv3_065970_kmkf, Bv1_006500_ooma, Bv5_102000_ztyn, Bv_026801z2628, Bv6_141361z1923, Bv4_093700_wran, Bv3_055300_jwoy, Bv1_013980_fgzg, Bv1_018170_mkfc, Bv_027311z2734, Bv2_029881z343, Bv8_199170_kush, Bv9_220560_zyfa,
Bv1_007700_zcga, Bv9_212290_ydxd, Bv5_111630_mdef, Bv_025411z2308, Bv4_095500_hpja, Bv_024101z2060, Bv7_165970_dpqj, Bv6_156431z2262, Bv1_002910_ogzq, Bv8_188790_dwqn, Bv_025421z2314, Bv3_056970_fpig, Bv5_124980_ckye, Bv_016451z609, Bv4_094331z1213, Bv1_007031z18, Bv_003931z126, Bv5_105770_cjox, Bv_019451z1172, Bv8_190910_kdwr, Bv4_076330_gfzs, Bv1_016281z235, Bv_000350_emwk, Bv_021600_oukj, Bv5_104680_xoaj,
Bv7_162350_hsrq, Bv6_139630_dixp, Bv6_131620_ccig, Bv9_217480_nskz, Bv6_141660_txsh, Bv2_037391z433, Bv_022131z1663, Bv8_194131z2933, Bv_002501z83, Bv_019081z1087, Bv2_031610_emnw, Bv8_188041z2818, Bv9_209860_nxnd, Bv7_165380_cgjs, Bv8_189660_pqak, Bv5_121700_jktt, Bv4_076140_yafk, Bv_041061z7720, Bv4_097570_htfm, Bv1_017400_ouzs, Bv_011971z369, Bv5_110971z1504, Bv8_198040_icon, Bv1_019780_gshx, Bv2_044930_mcyf,
Bv7_160930_cgza, Bv9_205420_uchg, Bv8_183710_ukrh, Bv1_010100_oeux, Bv1_020720_isfk, Bv4_074520_efst, Bv6_141150_tref, Bv7_167560_ymgq, Bv_042311z8590, Bv5_114530_ydgy, Bv2_046120_itsq, Bv1_010270_waer, Bv3_052650_mykk, Bv5_108860_tydk, Bv_008880_aihe, Bv_034620_tgop, Bv4_071930_pous, Bv3_056170_zstr, Bv_041531z8003, Bv3_061671z791, Bv2_041950_moqw, Bv3_052970_wcif, Bv4_094280_tswq, Bv3_069850_woai, Bv2_041390_fjuq,
Bv3_048630_gpch, Bv_020271z1329, Bv3_062290_orod, Bv6_130890_tuxt, Bv2_028270_dkfz, Bv3_070111z914, Bv8_189230_judk, Bv6_138490_dknq, Bv8_191910_foxq, Bv_000450_rdjw, Bv5_120480_xdko, Bv7_161180_edoy, Bv2_036751z408, Bv6_137890_rwtq, Bv3_054171z692, Bv6_149291z2178, Bv6_145231z2091, Bv8_193180_ojzz, Bv3_068971z868, Bv5_111050_rirt, Bv6_144550_ktyn, Bv_018641z987, Bv9_225880_wsne, Bv8_186650_iaui, Bv9_218111z3319,
Bv4_087440_twas, Bv_042891z9084, Bv8_197320_jsud, Bv8_189370_jzmm, Bv_021001z1455, Bv5_101401z1325, Bv1_016030_ijzu, Bv7_176470_whki, Bv4_087811z1123, Bv8_201270_itun, Bv5_104510_raea, Bv_028101z2906, Bv2_045841z603, Bv2_035810_fdtk, Bv5_111690_mgfd, Bv6_142011z1951, Bv6_144201z2046, Bv7_161020_sidy, Bv2_028370_yfeg, Bv7_161330_iqjy, Bv3_070340_kzap, Bv_010030_gjgs, Bv9_220520_simc, Bv6_139670_rsko, Bv4_073510_dwad,
Bv7_180520_nitr, Bv2_024680_honi, Bv7_156570_pszn, Bv6_143260_qgzy, Bv1_012360_rtig, Bv8_189160_jhqh, Bv8_183930_wiuo, Bv7_156910_iydz, Bv9_207590_sees, Bv8_199270_qpxd, Bv_036051z5371, Bv4_080010_iyhk, Bv7_162860_giwe, Bv6_148980_odns, Bv5_126250_caza, Bv1_011410_sita, Bv6_129180_hszz, Bv7_165400_dsce, Bv7_157080_ziqc, Bv2_037980_csxr, Bv1_005600_asku, Bv5_111940_ioxs, Bv4_076900_qstt, Bv1_023280_kngz, Bv_031171z3742,
Bv7_157160_jaty, Bv4_086770_qkik, Bv7_172250_gikr, Bv7_163130_oqmj, Bv5_106440_uhjs, Bv_011860_srsy, Bv3_070370_hksf, Bv4_087050_jdfr, Bv6_155360_npoj, Bv_036360_nnhq, Bv4_090340_qswx, Bv3_054940_jtwf, Bv7_163521z2372, Bv9_220500_yszy, Bv6_148960_jdjm, Bv2_038310_eamm, Bv3_057020_mahi, Bv_017521z788, Bv5_125710_fatq, Bv9_223690_osdx, Bv4_093090_hrge, Bv2_025821z331, Bv7_175650_ghuk, Bv1_009460_xrko, Bv6_128830_heit,
Bv_019531z1203, Bv_011050_ckip, Bv1_018980_znfo, Bv3_053111z688, Bv7_164021z2397, Bv1_012000_nozq, Bv7_161880_rxjj, Bv_016580_roou, Bv2_023460_yfhy, Bv6_153170_mqhd, Bv5_099880_fzpw, Bv8_188650_ocej, Bv1_008760_yfwk, Bv_004910_fspq, Bv6_134330_egpf, Bv_010700_xqkf, Bv9_209141z3187, Bv7_170520_ktic, Bv6_155730_qdpm, Bv8_194380_dfuo, Bv5_104260_ygxp, Bv7_170100_tnms, Bv5_103100_rrjk, Bv_010711z327, Bv_011341z344,
Bv5_117250_acja, Bv2_046721z640, Bv3_056620_aehg, Bv5_111210_pjep, Bv5_118590_qxci, Bv3_051970_hyah, Bv4_081080_ynoj, Bv_007540_geci, Bv1_022890_iikq, Bv_020651z1399, Bv5_103450_ecgo, Bv2_037770_ueke, Bv8_194170_wwui, Bv9_202280_teyt, Bv9_211170_yzax, Bv3_065750_tsee, Bv9_210591z3243, Bv_036341z5511, Bv9_218510_wirr, Bv2_045810_dazw, Bv9_218980_qdaa, Bv6_143991z2035, Bv3_068330_opaq, Bv7_165630_txie, Bv6_134080_qgyi,
Bv_039751z7036, Bv5_112820_ygym, Bv9_203200_snpi, Bv7_170200_zfta, Bv9_225300_jjup, Bv5_123951z1684, Bv6_127480_such, Bv2_043180_nngm, Bv5_116880_kyki, Bv4_097351z1298, Bv7_166661z2522, Bv_016911z679, Bv5_105000_oakd, Bv1_022100_mfhs, Bv1_007471z23, Bv_031651z3853, Bv_042511z8735, Bv8_184430_oiec, Bv4_085190_omnk, Bv1_022180_idkw, Bv3_056720_thms, Bv2_033570_wico, Bv_032641z4164, Bv_022761z1788, Bv1_009100_exqa,
Bv7_160860_mxny, Bv7_177300_atqr, Bv7_177381z2627, Bv5_100110_wncs, Bv2_029660_jsni, Bv5_098600_hcgi, Bv8_188590_dyaq, Bv8_198230_iyym, Bv_038171z6296, Bv2_037791z454, Bv8_194210_myis, Bv4_091930_uffm, Bv1_001540_xzdn, Bv3_050570_cttj, Bv3_053980_qhmi, Bv6_129680_eree, Bv_027340_iiyn, Bv5_111920_szpo, Bv7_160900_jcod, Bv1_012930_kpni, Bv_002500_dhzq, Bv1_018310_xqgh, Bv_006440_yrzx, Bv_043041z9242, Bv6_152070_mynd,
Bv4_086390_zsmn, Bv8_198200_ajgc, Bv3_058050_tjsy, Bv1_019860_ssdy, Bv5_117240_yhsk, Bv1_011600_gazr, Bv1_003400_cpow, Bv7_174950_hiri, Bv_042471z8697, Bv5_116970_xzhx, Bv6_151400_ufdf, Bv6_156310_gdgu, Bv6_147040_yywj, Bv6_133640_imjo, Bv3_051540_ecuw, Bv6_135600_ofsp, Bv8_201830_dama, Bv7_166821z2529, Bv1_006030_nekk, Bv6_128240_jacf, Bv2_038170_irhh, Bv9_211090_esde, Bv_021291z1505, Bv4_078480_dtwj, Bv4_084420_gdoa,
Bv6_134271z1815, Bv5_113120_cwcj, Bv4_082020_ugsa, Bv2_045270_gssm, Bv_036810_utum, Bv6_141181z1918, Bv2_040030_yrwh, Bv8_192010_zzqn, Bv_030301z3489, Bv_017151z716, Bv1_019120_yrhm, Bv4_078140_jkzt, Bv1_022830_htiw, Bv2_025640_czjk, Bv1_023260_frkx, Bv_024861z2201, Bv6_140170_kjyo, Bv2_043640_dftx, Bv6_130010_jyck, Bv6_152150_zihz, Bv4_087551z1116, Bv3_055930_njkp, Bv6_148310_mrqn, Bv6_127310_ukmr, Bv7_159760_twpj,
Bv1_011591z90, Bv4_073621z945, Bv5_117290_xwww, Bv5_109480_rspd, Bv3_059560_gjfy, Bv4_078990_rjdw, Bv5_100720_fhcg, Bv8_201011z2976, Bv9_204971z3039, Bv_003870_kztx, Bv_024881z2212, Bv6_145330_djza, Bv1_015870_ztgq, Bv6_149020_tdds, Bv1_018870_cgej, Bv8_189420_rnpq, Bv9_222260_pdzu, Bv3_068650_fgmk, Bv8_200281z2955, Bv6_133050_cspi, Bv1_021381z279, Bv_038701z6531, Bv5_100360_mmmt, Bv2_040350_noss, Bv1_016830_tywa,
Bv_041681z8097, Bv_015530_kjxx, Bv_037891z6157, Bv8_183110_xwyw, Bv_024000_onxc, Bv4_070960_ziqp, Bv9_212340_ofgy, Bv3_061400_psjr, Bv4_084070_iajy, Bv6_138820_zrmw, Bv_030890_gurz, Bv2_031130_cghd, Bv_001350_mnrg, Bv_009910_jcmg, Bv2_034250_icdi, Bv5_102490_kwuf, Bv_002180_kjfx, Bv1_007471z21, Bv1_016680_ryfa, Bv_029401z3232, Bv5_113840_dnep, Bv_022081z1648, Bv4_091450_rsqr, Bv2_035080_cuzk, Bv3_056800_kwcs,
Bv_017870_oxqy, Bv8_182620_hwpt, Bv4_079530_rdin, Bv_026711z2605, Bv5_106540_xesd, Bv5_124360_izhg, Bv8_201561z2991, Bv7_178910_dohw, Bv6_136110_trko, Bv9_210351z3236, Bv2_040940_mjaj, Bv_042881z9073, Bv9_212550_zzzq, Bv_017991z871, Bv4_093821z1186, Bv3_055070_pqmd, Bv2_042060_ccft, Bv_042700_jrnn, Bv7_161200_ieho, Bv8_186380_uoor, Bv6_134170_yxpq, Bv7_163010_zxno, Bv9_219200_xghi, Bv4_075170_gjqe, Bv2_042490_cfac,
Bv7_177000_xkyq, Bv_033111z4321, Bv1_002000_xiyt, Bv3_066940_gums, Bv4_071860_jdco, Bv1_011630_mwgz, Bv_015800_crtc, Bv4_075760_mjjq, Bv8_201111z2980, Bv1_005540_tegu, Bv_018031z877, Bv_003750_fxhy, Bv7_161620_ddad, Bv5_120320_miwd, Bv8_200010_xsew, Bv5_117550_dgaw, Bv8_192230_zgwy, Bv9_207800_fcgn, Bv9_210331z3231, Bv9_214830_suct, Bv_028851z3105, Bv2_029230_tpcj, Bv2_028081z337, Bv8_196130_qeeq, Bv8_182040_csfp,
Bv2_038551z492, Bv1_008790_hjyw, Bv_018201z902, Bv9_213700_cnmu, Bv1_019000_powr, Bv7_162420_idze, Bv_014400_ktyz, Bv2_045020_rwza, Bv1_011080_rcut, Bv1_005290_keot, Bv2_033640_dted, Bv3_049640_qmfi, Bv8_187951z2807, Bv5_112590_xqdr, Bv_042871z9037, Bv3_067710_gghp, Bv3_052260_fjmo, Bv6_128630_rztj, Bv_011900_rnqh, Bv2_025410_kjqj, Bv7_156660_tunm, Bv2_041780_njgz, Bv4_093430_gzyp, Bv4_090460_ddoh, Bv8_186701z2746,
Bv9_206120_hpnd, Bv5_102600_qkex, Bv7_160250_ctdh, Bv_042511z8738, Bv9_221810_wprd, Bv9_214750_icra, Bv3_051570_jtjm, Bv_036451z5536, Bv6_130860_nard, Bv_019370_krgj, Bv6_141821z1945, Bv9_220470_amkw, Bv_037561z6020, Bv3_068921z867, Bv1_008300_trzc, Bv7_162670_zqsz, Bv_039261z6787, Bv6_139360_pqmt, Bv_016851z671, Bv6_130480_etfy, Bv_041570_powg, Bv5_102610_zdhc, Bv2_046271z626, Bv8_184640_rhoc, Bv9_225520_iycw,
Bv9_215160_jmfa, Bv2_038240_kdso, Bv9_205490_nrph, Bv9_219850_cgga, Bv_004790_dsst, Bv5_102530_ukja, Bv4_095281z1235, Bv4_072770_yjiu, Bv1_006170_fdyj, Bv_024440_ydxj, Bv3_051010_swoz, Bv3_069450_upkp, Bv_011070_qnct, Bv1_007480_zqgd, Bv2_040560_zkos, Bv8_193970_okwz, Bv_030801z3623, Bv9_211540_hxes, Bv4_071940_fgxj, Bv7_160780_pxfd, Bv4_084000_tocd, Bv_010521z313, Bv_029941z3371, Bv3_048850_ggqa, Bv7_166150_sitx,
Bv6_144351z2059, Bv9_220690_qddh, Bv5_121570_njdo, Bv8_200240_opoe, Bv5_112560_pgtd, Bv4_076290_hmfk, Bv1_008910_chrz, Bv6_136650_wmfk, Bv5_113310_qciz, Bv7_160280_pcwa, Bv4_093981z1190, Bv7_178950_symq, Bv4_084890_mscx, Bv6_143140_qkzn, Bv3_065090_acqj, Bv5_105110_crua, Bv2_025580_frpi, Bv2_025050_psno, Bv2_036111z396, Bv5_114540_xkts, Bv6_143980_yscp, Bv7_164310_fjhf, Bv3_062351z799, Bv3_056330_aduh, Bv6_145031z2082,
Bv3_066320_qypy, Bv2_031220_qyax, Bv7_162500_jinz, Bv_034520_tqwi, Bv6_143741z2024, Bv7_167620_hhcm, Bv_038011z6223, Bv3_067810_wenn, Bv9_202600_xktm, Bv8_191810_uewr, Bv8_195040_grnc, Bv1_022360_uinx, Bv2_028770_tsxf, Bv7_178530_cfct, Bv1_015390_yyjm, Bv9_214190_coof, Bv7_179730_pddx, Bv4_081500_angk, Bv5_101640_thfj, Bv_014981z503, Bv5_116780_ymkc, Bv_017661z819, Bv4_081690_yrty, Bv3_058890_inpc, Bv6_147420_rrnh,
Bv5_110141z1471, Bv2_027870_jrar, Bv3_067080_znum, Bv8_190520_yoio, Bv5_099610_gysm, Bv6_143730_mggd, Bv_029961z3377, Bv_008580_suqq, Bv4_086720_pyic, Bv_004750_urpo, Bv8_187710_ezen, Bv9_213620_kott, Bv8_189000_week, Bv1_010200_snop, Bv3_047940_cwod, Bv5_102170_nscu, Bv2_027780_rcgr, Bv7_180030_xdyq, Bv1_012721z122, Bv9_220450_qcfr, Bv_038131z6279, Bv5_105611z1361, Bv7_170580_aiyc, Bv3_070601z930, Bv5_124030_mgsr,
Bv6_153260_nnfj, Bv2_031070_kkta, Bv1_001270_xkhk, Bv_005090_dwxc, Bv4_092030_ufci, Bv4_082950_smke, Bv7_165120_hmxy, Bv4_090080_rgix, Bv7_157501z2276, Bv7_180050_gsuk, Bv5_111470_fpdx, Bv6_132570_ftxw, Bv1_017750_aezd, Bv4_075530_gpdd, Bv7_160220_paak, Bv9_212250_yotn, Bv7_180360_zwdt, Bv9_220770_drcn, Bv2_039040_xnjk, Bv5_110541z1491, Bv8_182210_zdgz, Bv3_049440_necq, Bv_011560_xfpu, Bv_037471z5994, Bv1_012890_mdoq,
Bv6_147461z2157, Bv5_097860_djks, Bv1_018950_skch, Bv2_024760_izsa, Bv3_048120_oydp, Bv1_013721z176, Bv_032161z3989, Bv7_180340_nqic, Bv_035111z5013, Bv3_059371z755, Bv_033491z4468, Bv_010790_ieit, Bv7_175240_wdfm, Bv4_086101z1072, Bv6_150320_csdd, Bv6_144820_xyqy, Bv_035911z5319, Bv_001990_qura, Bv2_039700_hzsd, Bv9_212840_tnos, Bv5_105780_okuq, Bv3_068400_ehmp, Bv1_003920_jhum, Bv5_111441z1529, Bv_031851z3924,
Bv3_057790_gimr, Bv1_021381z281, Bv_013610_fxda, Bv9_209470_cqmp, Bv_040881z7634, Bv9_206350_iimf, Bv6_135230_qifi, Bv8_200060_ohoa, Bv5_118080_nhgi, Bv5_123921z1679, Bv1_013630_pcat, Bv_039291z6797, Bv2_031490_pjkt, Bv5_114170_mziy, Bv5_097890_kmnn, Bv3_064500_qqsq, Bv5_120290_guss, Bv5_110490_uyad, Bv_017741z840, Bv6_153490_ctsw, Bv_042611z8822, Bv6_151830_ktqt, Bv5_112510_onus, Bv7_179770_znwf, Bv9_208110_ynxt,
Bv4_084210_ngth, Bv2_036600_yewe, Bv4_090420_sqsp, Bv_031330_muoo, Bv_021720_gwaw, Bv1_001320_dpig, Bv7_164760_zgzn, Bv5_105590_rxqc, Bv1_013571z169, Bv5_125441z1744, Bv7_180651z2695, Bv_042481z8716, Bv9_209281z3194, Bv4_085670_zrtu, Bv8_188320_rief, Bv_030481z3543, Bv2_033490_atjx, Bv3_048840_gnkr, Bv7_160950_yjzu, Bv7_164930_mjzc, Bv5_113171z1606, Bv7_178980_sehn, Bv8_199220_jgpr, Bv4_072390_ztzm, Bv6_131250_tjsf,
Bv4_091941z1153, Bv4_079640_yozf, Bv_042701z8899, Bv5_119920_igwi, Bv5_116720_ises, Bv3_064220_ycqq, Bv2_033580_wqjg, Bv_025881z2424, Bv9_224780_opmj, Bv_037581z6039, Bv8_196900_innk, Bv6_139651z1877, Bv5_109320_efzj, Bv6_152761z2198, Bv_022751z1785, Bv3_064180_dhqp, Bv9_218660_cfci, Bv6_137981z1845, Bv_038251z6347, Bv6_145380_gosp, Bv4_083450_drth, Bv_004860_pupn, Bv6_147610_hxmy, Bv4_076230_xzpy, Bv2_039740_hqko,
Bv4_079210_gpsk, Bv6_133950_yzwc, Bv4_089550_fzgy, Bv_021181z1481, Bv_041601z8023, Bv7_171190_fmmm, Bv_042751z8970, Bv1_015600_ipmh, Bv8_182050_xadp, Bv2_025390_tptq, Bv3_055190_dqde, Bv7_160190_hifg, Bv5_115310_quse, Bv_008840_uqxw, Bv6_136260_wrxd, Bv8_201290_njja, Bv1_001900_cdth, Bv1_014301z207, Bv7_168620_nqnk, Bv5_098510_dpcc, Bv5_105671z1364, Bv3_068420_wksi, Bv5_113400_uyeo, Bv1_013870_dsga, Bv_021781z1588,
Bv5_109140_wfkr, Bv5_120070_kutg, Bv5_106940_pagh, Bv4_087271z1112, Bv_014621z481, Bv7_174160_nend, Bv5_127100_setf, Bv5_122920_awds, Bv7_156730_dwyz, Bv7_168700_cttf, Bv4_087780_icga, Bv_027051z2678, Bv4_079410_tjnk, Bv9_207401z3108, Bv1_006680_yzqk, Bv7_179930_dsnk, Bv5_122520_ndnw, Bv6_146130_ojqr, Bv_009831z301, Bv_013880_fyry, Bv6_155670_htfa, Bv9_206850_jzct, Bv2_033111z368, Bv2_027480_ehzg, Bv9_210110_ykpd,
Bv8_187391z2773, Bv8_188250_hmeg, Bv_020581z1381, Bv2_036540_cndz, Bv_002061z65, Bv4_083370_odjs, Bv1_009990_fchz, Bv_017190_rxhh, Bv_038081z6259, Bv4_085480_jqtz, Bv_026741z2619, Bv9_204230_mpjp, Bv_022600_nowm, Bv4_073310_dhzt, Bv_041531z8000, Bv2_039610_jywm, Bv_000890_ccem, Bv_017680_wkia, Bv_015810_xhkp, Bv9_220530_kjew, Bv7_173450_yufh, Bv4_074620_fono, Bv4_093861z1187, Bv7_179050_nrmz, Bv4_093991z1193,
Bv2_025110_oazf, Bv9_202660_nstj, Bv7_171560_oouy, Bv9_222370_xsdy, Bv8_199010_hfkh, Bv_029311z3217, Bv9_219090_kxqj, Bv2_032820_aziq, Bv8_183300_jeif, Bv6_141401z1928, Bv1_007670_mzhe, Bv3_049360_umac, Bv2_037020_gwtu, Bv_027740_izws, Bv6_143640_dpxq, Bv8_191880_uiaf, Bv_026711z2608, Bv7_160020_srar, Bv_031861z3928, Bv_042881z9063, Bv6_130880_ftcw, Bv4_078290_pxxw, Bv_039511z6897, Bv_023351z1922, Bv5_103280_dcjp,
Bv_001200_okuo, Bv_004340_nzjr, Bv5_114041z1615, Bv_017641z816, Bv4_081700_cuea, Bv3_066250_pjst, Bv4_084230_zzyy, Bv_041651z8070, Bv6_144690_xqxc, Bv7_158900_snkm, Bv2_039661z529, Bv1_022820_scnz, Bv_003600_wirm, Bv7_175160_upkn, Bv_008560_eksu, Bv_009861z307, Bv1_020110_dmoz, Bv1_018230_pfcy, Bv8_201840_ymmk, Bv6_155230_tfuz, Bv6_131500_ujei, Bv3_063600_ouny, Bv6_138081z1847, Bv6_148130_mrmk, Bv2_037430_ypnh,
Bv4_089520_wmcf, Bv4_091890_tcer, Bv1_011521z87, Bv_018260_zyau, Bv1_011620_nxoz, Bv3_066611z820, Bv8_181790_fesy, Bv6_155630_dgxc, Bv7_163860_ewir, Bv5_118270_wwos, Bv9_223980_zpjn, Bv7_160870_mpge, Bv7_167950_jxup, Bv6_144540_zaet, Bv6_147150_cgia, Bv1_011391z82, Bv_039611z6945, Bv1_008600_pnap, Bv4_080120_krou, Bv6_136340_zjog, Bv6_151210_zzqf, Bv2_047001z653, Bv_003660_uoyx, Bv9_217080_xyck, Bv_005021z155,
Bv9_205890_nwnt, Bv1_011660_ooff, Bv2_044900_jizk, Bv6_141391z1926, Bv7_162790_awaf, Bv5_109230_xemc, Bv4_071850_zmgk, Bv3_060290_ario, Bv9_217420_ijhf, Bv_027090_utpn, Bv5_106980_jzcm, Bv8_192030_ewyf, Bv4_086210_gfez, Bv9_209560_zjix, Bv7_169320_jtrk, Bv3_053750_ayds, Bv_042881z9065, Bv5_104470_gpsm, Bv_013830_dsky, Bv3_061020_uqxg, Bv5_122570_rchn, Bv7_171080_nwpg, Bv8_196150_hkco, Bv6_145811z2113, Bv4_076680_nrhr,
Bv7_162611z2343, Bv5_098950_yfjs, Bv8_185980_mouo, Bv6_142371z1967, Bv4_083390_fzck, Bv5_114070_rzak, Bv3_070720_qekf, Bv_042951z9134, Bv7_164850_zeet, Bv_039041z6686, Bv7_172790_fjsr, Bv4_086151z1074, Bv1_013890_utkc, Bv3_056120_eehf, Bv3_056770_wmxr, Bv2_023440_jgxq, Bv4_092450_irht, Bv_011590_atkw, Bv2_023580_ooek, Bv3_068630_cnax, Bv1_012540_orer, Bv2_039900_rrko, Bv2_042300_rngj, Bv4_096631z1285, Bv8_183380_kwqr,
Bv4_086881z1096, Bv9_213291z3291, Bv9_215330_jixx, Bv_030871z3657, Bv_023801z2019, Bv7_160990_wuyk, Bv6_139260_hrzn, Bv9_220440_igem, Bv9_213780_dswk, Bv2_026950_awmz, Bv1_007750_zcgo, Bv4_094630_tsdh, Bv2_036820_jhha, Bv4_095951z1256, Bv_007870_nesr, Bv7_180350_swgz, Bv6_154250_dhky, Bv2_037081z427, Bv5_097690_rjko, Bv2_029570_ksxo, Bv2_029510_wyyf, Bv1_017620_fumq, Bv4_086510_dekr, Bv7_167690_eyha, Bv3_059320_hkzd,
Bv_014170_nniw, Bv3_070450_fmdw, Bv8_185901z2736, Bv6_145920_feyo, Bv9_213351z3294, Bv7_179411z2661, Bv1_012550_kfpu, Bv4_083850_peoe, Bv6_143110_pgda, Bv9_203020_ncgt, Bv5_115570_zfzk, Bv5_107280_zwux, Bv7_175821z2604, Bv5_104051z1344, Bv8_201400_nmoy, Bv_017780_umfc, Bv1_011300_oxqt, Bv6_134510_ftsu, Bv6_145661z2105, Bv2_038181z473, Bv2_032091z360, Bv_002150_hdxy, Bv4_093701z1182, Bv_009131z278, Bv2_041781z580,
Bv8_197270_cziz, Bv3_068080_hefu, Bv_027311z2736, Bv9_215770_afog, Bv7_160030_hzqt, Bv7_164021z2396, Bv2_046110_zzhu, Bv2_029060_xcko, Bv_033191z4371, Bv1_016920_ytts, Bv_010310_uhnk, Bv1_011591z91, Bv1_011130_tyza, Bv_026381z2517, Bv_025090_amua, Bv4_077690_ekui, Bv_024080_wdmp, Bv_020951z1441, Bv9_217200_yktd, Bv3_062340_hpte, Bv1_021821z293, Bv4_079670_ajrx, Bv_030831z3631, Bv4_070910_qwod, Bv7_162750_pjxa,
Bv4_095711z1249, Bv9_206830_rhgu, Bv5_111120_khxa, Bv9_213480_misn, Bv7_161900_mjuo, Bv9_209081z3183, Bv1_009000_oyaw, Bv_026431z2530, Bv2_035530_xpxj, Bv_014321z465, Bv4_090890_sysn, Bv_036591z5588, Bv8_196540_tgwd, Bv_039511z6906, Bv3_068060_ueya, Bv2_036541z401, Bv4_071650_nzfr, Bv2_026360_thut, Bv9_222100_zpun, Bv5_107180_nxst, Bv1_003850_jyhg, Bv1_019340_pppg, Bv7_162611z2344, Bv2_025680_cagi, Bv_022960_ycrf,
Bv2_046400_ffkq, Bv1_018430_kout, Bv1_018561z244, Bv2_028520_soro, Bv8_193240_qcgw, Bv_024671z2159, Bv6_136100_dgma, Bv1_009390_drmw, Bv_023681z1994, Bv5_108240_eqtc, Bv3_063630_symc, Bv2_023760_mqjd, Bv1_013380_engu, Bv_018261z918, Bv7_172100_jusr, Bv4_094260_gpgr, Bv1_016690_ifnu, Bv_009140_fcst, Bv4_090650_fwuh, Bv3_055490_mxet, Bv3_057060_jwdn, Bv7_172490_rjrk, Bv9_225310_xznz, Bv8_186360_okkj, Bv7_165680_eeog,
Bv7_164460_njej, Bv4_080950_mxfp, Bv9_209550_dzrm, Bv6_127540_qdph, Bv9_215440_rann, Bv6_144341z2057, Bv4_094261z1208, Bv3_066000_riyk, Bv7_178400_akhx, Bv_018500_xnnc, Bv2_041410_osdk, Bv2_036390_yaop, Bv7_165920_tjif, Bv_042950_pzmu, Bv4_094831z1224, Bv3_055020_ussm, Bv9_216560_hxtz, Bv_004810_cadi, Bv4_082920_fige, Bv9_218230_inmt, Bv8_189770_rirw, Bv8_186480_qpsh, Bv5_127060_wgsx, Bv2_039590_osmp, Bv2_038810_rxtn,
Bv4_086750_ddta, Bv_013280_cqzt, Bv7_171800_gxyf, Bv9_223280_ytkg, Bv3_070030_sirj, Bv3_052441z685, Bv5_115200_uwns, Bv6_137340_fcae, Bv_013760_kcxs, Bv6_143070_owjo, Bv5_126211z1762, Bv_025321z2293, Bv_014890_rzso, Bv_016781z658, Bv6_150420_ndcm, Bv6_147100_rest, Bv8_201750_mtxt, Bv3_063420_jqsz, Bv6_139401z1870, Bv3_051840_utwx, Bv5_110950_cnxp, Bv2_047540_rcux, Bv1_011120_uwzm, Bv2_046420_aqcr, Bv1_004200_hiix,
Bv4_089770_ekad, Bv2_024930_fdff, Bv9_218180_mcmt, Bv9_212260_wekj, Bv6_136070_jajm, Bv7_161090_cdzy, Bv8_201000_ixxd, Bv5_108810_gpmp, Bv_029070_yaih, Bv3_053200_drje, Bv2_025171z330, Bv4_086540_udpe, Bv_030851z3644, Bv_033151z4332, Bv1_003760_tkgz, Bv2_042390_fhgn, Bv3_048050_woko, Bv6_144280_imwf, Bv_019041z1059, Bv3_063210_gyjq, Bv7_163131z2358, Bv3_060840_gszt, Bv6_140350_kqrd, Bv9_207900_oemf, Bv7_159930_ugdi,
Bv9_210111z3224, Bv3_058530_sxzq, Bv6_156041z2236, Bv5_123110_fchk, Bv5_104100_unef, Bv5_107190_yjff, Bv_005050_frcw, Bv5_106611z1372, Bv1_017390_ogpc, Bv7_160420_anjf, Bv_017220_xfqm, Bv7_164741z2437, Bv_006260_riex, Bv4_072540_oznc, Bv8_202040_fkxj, Bv9_208231z3150, Bv4_075400_fwsn, Bv2_027320_huue, Bv2_042730_iwyh, Bv1_011860_qkpi, Bv3_063430_uiic, Bv1_016380_xogh, Bv2_036551z402, Bv7_160850_krfn, Bv3_055120_zrjy,
Bv_020651z1398, Bv2_030440_cnya, Bv4_093040_dnac, Bv6_147461z2156, Bv_001621z45, Bv8_196560_wyic, Bv_020431z1354, Bv2_030820_uzuf, Bv5_113820_jrwc, Bv5_097710_kfqn, Bv_004350_hhxi, Bv_019341z1141, Bv5_124230_dppk, Bv7_175670_mgyp, Bv3_067150_nzaq, Bv_041821z8159, Bv2_030300_oodp, Bv5_110680_gnzd, Bv5_102260_chwm, Bv3_062350_hnad, Bv4_090820_hfai, Bv9_207390_sdep, Bv5_099660_gots, Bv3_053510_gqje, Bv6_146680_yqqd,
Bv9_207821z3131, Bv3_063120_phgd, Bv2_037491z443, Bv_038121z6274, Bv7_168990_tudm, Bv2_033350_cyas, Bv8_187631z2788, Bv5_125271z1739, Bv5_125380_ctxq, Bv1_005670_mrif, Bv8_186830_radx, Bv6_154240_ycsp, Bv5_110550_nddo, Bv8_189551z2879, Bv_003161z104, Bv_017040_tmfe, Bv9_221600_fznw, Bv3_067200_omaf, Bv3_068930_sahh, Bv_005951z186, Bv8_198080_adqq, Bv4_078360_ftyu, Bv2_041060_zmwm, Bv7_169511z2583, Bv1_020730_kkns,
Bv5_103760_ehzj, Bv5_106490_fawt, Bv6_129480_cjdt, Bv2_036751z406, Bv_033250_xqfy, Bv_021950_akkh, Bv2_043910_atme, Bv8_191130_hyzn, Bv_023451z1950, Bv1_016870_oyie, Bv2_034160_okjj, Bv_012761z396, Bv6_139850_yfhc, Bv_031671z3867, Bv1_015540_xjzn, Bv3_060130_nzqp, Bv8_189340_keyu, Bv6_143050_pjfi, Bv4_086080_iwtd, Bv4_084830_mpeg, Bv_035731z5231, Bv4_084831z1044, Bv6_130250_decg, Bv3_052830_zdiu, Bv9_207350_kcwx,
Bv7_164280_ixfm, Bv6_143650_dwpo, Bv5_107630_nszm, Bv5_103890_qqrw, Bv4_081310_dfgg, Bv5_123821z1677, Bv7_168730_hdpa, Bv_007800_xidx, Bv5_123220_nedw, Bv4_072570_kaxr, Bv9_203140_wsin, Bv_020521z1365, Bv2_029070_agiz, Bv5_121090_zxzp, Bv2_039430_iwtn, Bv9_220100_ioks, Bv7_171360_pdto, Bv6_132860_zzmf, Bv4_078530_skuh, Bv6_144341z2056, Bv8_195800_hhqg, Bv8_194630_eauc, Bv1_008670_jmpr, Bv6_128260_ijwy, Bv4_093581z1177,
Bv1_003170_mhyy, Bv2_025570_aetz, Bv2_036480_ycrz, Bv6_135290_ernd, Bv5_126091z1755, Bv2_035770_jzij, Bv2_040280_gzep, Bv8_183760_kezf, Bv2_035461z385, Bv9_215280_mxyf, Bv6_132890_oton, Bv_031541z3825, Bv9_211311z3255, Bv3_068460_krzm, Bv3_069800_swip, Bv9_211030_encd, Bv7_165730_qmps, Bv4_076031z948, Bv_001831z51, Bv7_164260_ojan, Bv_017751z844, Bv5_112750_oqri, Bv6_131830_sjdh, Bv_021711z1584, Bv_036541z5578,
Bv4_085590_meyh, Bv9_212710_qsjg, Bv9_214040_ofct, Bv7_164180_taff, Bv_013350_mahg, Bv_027041z2674, Bv3_061720_jhqu, Bv6_130920_frdf, Bv8_186220_smue, Bv9_205051z3045, Bv5_099340_kckq, Bv1_002150_cika, Bv2_041170_fniw, Bv4_073720_gisp, Bv1_004340_twtp, Bv3_048690_zurc, Bv5_107760_prhx, Bv7_179000_xsrk, Bv_034601z4829, Bv1_012240_pixh, Bv3_053781z691, Bv6_156111z2242, Bv1_007690_idqy, Bv7_176200_oprx, Bv_023081z1855,
Bv4_083140_fxyo, Bv6_156280_mafx, Bv7_174970_qoci, Bv9_209230_cxpu, Bv6_156071z2237, Bv3_050220_jecr, Bv_040131z7215, Bv2_045410_szkp, Bv4_096420_opkd, Bv3_067260_zyey, Bv_010520_hgdg, Bv8_187850_yega, Bv_042571z8796, Bv1_000051z2, Bv_038801z6576, Bv_030781z3619, Bv5_125820_qdgs, Bv2_043320_mwxc, Bv_024171z2074, Bv8_181540_uhgw, Bv5_124080_pjkd, Bv7_172520_nwsy, Bv8_201660_fhrj, Bv_007760_erjc, Bv_010730_pnqp,
Bv4_071070_zrge, Bv8_194040_zfog, Bv6_150890_aucw, Bv1_018220_rjut, Bv2_030100_xyfu, Bv6_139660_wjii, Bv7_164911z2448, Bv5_097800_wxth, Bv7_166961z2535

Regulon: Bv6_128660_hwmt targets
